Pathway: Inositol phosphate metabolism - Oerskovia sp. KBS0722
KEGG pathway oek00562
Organism: Oerskovia sp. KBS0722 (Prokaryotes > Bacteria > Actinomycetota > Oerskovia)
The steps and any description are KEGG's general ones. This genome's genes are matched to them by orthology.
Class: Metabolism > Carbohydrate metabolism

Reactions
1D-myo-Inositol 3-phosphate => myo-Inositol. 1D-myo-Inositol 3-phosphate + H2O <=> myo-Inositol + Orthophosphate (R01187, EC 3.1.3.25). Catalysed by myo-inositol-1(or 4)-monophosphatase: FFI11_014515.
Inositol 1-phosphate => myo-Inositol. Inositol 1-phosphate + H2O <=> myo-Inositol + Orthophosphate (R01185, EC 3.1.3.25). Catalysed by myo-inositol-1(or 4)-monophosphatase: FFI11_014515.
3-Oxopropanoate => Acetyl-CoA. 3-Oxopropanoate + CoA + NAD+ <=> Acetyl-CoA + CO2 + NADH + H+ (R00705, EC 1.2.1.18, 1.2.1.27). Catalysed by malonate-semialdehyde dehydrogenase (acetylating) / methylmalonate-semialdehyde dehydrogenase: FFI11_016495.
3-Oxopropanoate => Acetyl-CoA. 3-Oxopropanoate + CoA + NADP+ <=> Acetyl-CoA + CO2 + NADPH + H+ (R00706, EC 1.2.1.18). Catalysed by malonate-semialdehyde dehydrogenase (acetylating) / methylmalonate-semialdehyde dehydrogenase: FFI11_016495.
Glycerone phosphate => D-Glyceraldehyde 3-phosphate. D-Glyceraldehyde 3-phosphate <=> Glycerone phosphate (R01015, EC 5.3.1.1). Catalysed by triosephosphate isomerase (TIM): FFI11_013070.
1D-myo-Inositol 3-phosphate => 1-Phosphatidyl-1D-myo-inositol 3-phosphate. 1D-myo-Inositol 3-phosphate + CDP-diacylglycerol <=> 1-Phosphatidyl-1D-myo-inositol 3-phosphate + CMP (R13328, EC 2.7.8.-). Catalysed by phosphatidylinositol phosphate synthase: FFI11_014085.
myo-Inositol 4-phosphate => myo-Inositol. myo-Inositol 4-phosphate + H2O <=> myo-Inositol + Orthophosphate (R01186, EC 3.1.3.25). Catalysed by myo-inositol-1(or 4)-monophosphatase: FFI11_014515.
D-Glucose 6-phosphate <=> 1D-myo-Inositol 3-phosphate (R07324, EC 5.5.1.4). Catalysed by myo-inositol-1-phosphate synthase: FFI11_000690, FFI11_003650.
